Organism: Brassica oleracea
Source: MapMan bin assignment (PLAZA 5.0)

Ornithine aminotransferase (2):
BolC7t43479H, BolC9t55707H

MapMan bin: Amino acid metabolism > biosynthesis > glutamate family > glutamate-derived amino acids > proline > alternative pathway
Identifier: 4.1.1.1.4.2
Parent bin: Amino acid metabolism > biosynthesis > glutamate family > glutamate-derived amino acids > proline
Child terms with annotated genes: Amino acid metabolism > biosynthesis > glutamate family > glutamate-derived amino acids > proline > alternative pathway > ornithine aminotransferase (2)
